Tetrahydrofolate interconversion in Cronobacter turicensis z3032

Class: One-carbon metabolism. Proteins placed by automatic annotation (unreviewed entries).

Member: glycine hydroxymethyltransferase (EC 2.1.2.1). Genes: glyA (Ctu_31400, C9XY58)
  (6R)-5,10-methylene-5,6,7,8-tetrahydrofolate + glycine + H2O = (6S)-5,6,7,8-tetrahydrofolate + L-serine [RHEA:15481]
Member: methylenetetrahydrofolate reductase (NADH) (EC 1.5.1.54); methylenetetrahydrofolate reductase [NAD(P)H] (EC 1.5.1.20). Genes: metF (Ctu_01820, C9Y4P7)
  (6S)-5-methyl-5,6,7,8-tetrahydrofolate + NAD(+) = (6R)-5,10-methylene-5,6,7,8-tetrahydrofolate + NADH + H(+) [RHEA:19821]
Member: methenyltetrahydrofolate cyclohydrolase (EC 3.5.4.9); methylenetetrahydrofolate dehydrogenase (NADP(+)) (EC 1.5.1.5). Genes: folD (Ctu_11150, C9XXY1)
  (6R)-5,10-methenyltetrahydrofolate + H2O = (6R)-10-formyltetrahydrofolate + H(+) [RHEA:23700]
  (6R)-5,10-methylene-5,6,7,8-tetrahydrofolate + NADP(+) = (6R)-5,10-methenyltetrahydrofolate + NADPH [RHEA:22812]
